Organism: Catenovulum maritimum. Proteins placed by automatic annotation (unreviewed entries).

Member: apolipoprotein N-acyltransferase (EC 2.3.1.269). Genes: lnt (XM47_07870, A0A0J8JM08)
  N-terminal S-1,2-diacyl-sn-glyceryl-L-cysteinyl-[lipoprotein] + a glycerophospholipid = N-acyl-S-1,2-diacyl-sn-glyceryl-L-cysteinyl-[lipoprotein] + a 2-acyl-sn-glycero-3-phospholipid + H(+) [RHEA:48228]

Pathway: lipoprotein biosynthesis (N-acyl transfer) (protein modification) in Catenovulum maritimum.
